# Mismatch repair - Pseudomonas fulva
KEGG pathway pfv03430
Organism: Pseudomonas fulva (Prokaryotes > Bacteria > other Gammaproteobacteria > Pseudomonas)
Projected from a reference pathway through KEGG orthologs, so not all of it need apply to this organism.
Class: Genetic Information Processing > Replication and repair

Genes
* Psefu_1324: DNA mismatch repair protein mutS [K03555]
* Psefu_4108: DNA mismatch repair protein mutL [K03572]
* Psefu_0119: UvrD/REP helicase [K03657; EC 5.6.2.4]
* Psefu_1244: pathogenesis-related protein [K03657; EC 5.6.2.4]
* Psefu_0971: Exodeoxyribonuclease I [K01141; EC 3.1.11.1]
* Psefu_1413: Exodeoxyribonuclease 7 large subunit [K03601; EC 3.1.11.6]
* Psefu_3771: Exodeoxyribonuclease 7 small subunit [K03602; EC 3.1.11.6]
* Psefu_1147: single-stranded-DNA-specific exonuclease RecJ [K07462; EC 3.1.-.-]
* Psefu_0671: single-strand binding protein [K03111]
* Psefu_3417: DNA polymerase III, alpha subunit [K02337; EC 2.7.7.7]
* Psefu_0002: DNA polymerase III, beta subunit [K02338; EC 2.7.7.7]
* Psefu_2839: DNA polymerase III, subunits gamma and tau [K02343; EC 2.7.7.7]
* Psefu_3461: DNA polymerase III, delta subunit [K02340; EC 2.7.7.7]
* Psefu_2723: DNA polymerase III, delta prime subunit [K02341; EC 2.7.7.7]
* Psefu_0833: Exonuclease RNase T and DNA polymerase III [K02342; EC 2.7.7.7]
* Psefu_2261: DNA polymerase III, epsilon subunit [K02342; EC 2.7.7.7]
* Psefu_3859: Exonuclease RNase T and DNA polymerase III [K02342; EC 2.7.7.7]
* Psefu_3319: DNA polymerase III chi subunit HolC [K02339; EC 2.7.7.7]
* Psefu_0340: DNA ligase (NAD(+)) [K01972; EC 6.5.1.2]
* Psefu_2622: DNA ligase [K01972; EC 6.5.1.2]
* Psefu_1472: D12 class N6 adenine-specific DNA methyltransferase [K06223; EC 2.1.1.72]
